A KEGG organism pathway
Organism: Pasteurella dagmatis (Prokaryotes > Bacteria > other Gammaproteobacteria > Pasteurella)
The steps and any description are KEGG's general ones. This genome's genes are matched to them by orthology.

Reaction sequence 1:
1) 5-(2-Hydroxyethyl)-4-methylthiazole => 4-Methyl-5-(2-phosphooxyethyl)thiazole. ATP + 5-(2-Hydroxyethyl)-4-methylthiazole <=> ADP + 4-Methyl-5-(2-phosphooxyethyl)thiazole (R04448, EC 2.7.1.50). Catalysed by hydroxyethylthiazole kinase: thiM (4362423_01618).
2) New starting compound: 4-Amino-5-hydroxymethyl-2-methylpyrimidine => 4-Amino-2-methyl-5-(phosphooxymethyl)pyrimidine. ATP + 4-Amino-5-hydroxymethyl-2-methylpyrimidine <=> ADP + 4-Amino-2-methyl-5-(phosphooxymethyl)pyrimidine (R03471, EC 2.7.1.49). Catalysed by hydroxymethylpyrimidine/phosphomethylpyrimidine kinase: thiD (4362423_01619).
3) 4-Amino-2-methyl-5-(phosphooxymethyl)pyrimidine => 4-Amino-5-hydroxymethyl-2-methylpyrimidine diphosphate. ATP + 4-Amino-2-methyl-5-(phosphooxymethyl)pyrimidine <=> ADP + 4-Amino-5-hydroxymethyl-2-methylpyrimidine diphosphate (R04509, EC 2.7.4.7). Catalysed by hydroxymethylpyrimidine/phosphomethylpyrimidine kinase: thiD.
4) 4-Amino-5-hydroxymethyl-2-methylpyrimidine diphosphate + 4-Methyl-5-(2-phosphooxyethyl)thiazole => Thiamin monophosphate. 4-Amino-5-hydroxymethyl-2-methylpyrimidine diphosphate + 4-Methyl-5-(2-phosphooxyethyl)thiazole <=> Diphosphate + Thiamin monophosphate (R03223, EC 2.5.1.3). Catalysed by thiamine-phosphate pyrophosphorylase: thiE (4362423_01620).

Reaction sequence 2 (genes listed for only part of it):
1) Glycine + NAD+ => ADP-5-ethyl-4-methylthiazole-2-carboxylate. Reaction R12026. No gene is listed for this step.
2) ADP-5-ethyl-4-methylthiazole-2-carboxylate => 2-(2-Carboxy-4-methylthiazol-5-yl)ethyl phosphate. Reaction R10711. No gene is listed for this step.
3) New starting compound: Aminoimidazole ribotide => 4-Amino-2-methyl-5-(phosphooxymethyl)pyrimidine. Reaction R03472. No gene is listed for this step.
4) 4-Amino-2-methyl-5-(phosphooxymethyl)pyrimidine => 4-Amino-5-hydroxymethyl-2-methylpyrimidine diphosphate. Reaction R04509 (thiD), as in step 3 of reaction sequence 1.
5) 4-Amino-5-hydroxymethyl-2-methylpyrimidine diphosphate + 2-(2-Carboxy-4-methylthiazol-5-yl)ethyl phosphate => Thiamin monophosphate. 4-Amino-5-hydroxymethyl-2-methylpyrimidine diphosphate + 2-(2-Carboxy-4-methylthiazol-5-yl)ethyl phosphate <=> Thiamin monophosphate + Diphosphate + CO2 (R10712, EC 2.5.1.3). Catalysed by thiamine-phosphate pyrophosphorylase: thiE.
6) Thiamin monophosphate => Thiamin diphosphate. ATP + Thiamin monophosphate <=> ADP + Thiamin diphosphate (R00617, EC 2.7.4.16). Catalysed by thiamine-monophosphate kinase: thiL_2 (4362423_00633).

Further reactions:
* Adenylyl-[sulfur-carrier protein] => Thiocarboxy-[sulfur-carrier protein]. [Enzyme]-S-sulfanylcysteine + Adenylyl-[sulfur-carrier protein] + Reduced acceptor <=> AMP + Thiocarboxy-[sulfur-carrier protein] + [Enzyme]-cysteine + Acceptor (R07461, EC 2.8.1.4). Catalysed by tRNA uracil 4-sulfurtransferase: thiI (4362423_00831).
* Thiamin monophosphate => Thiamine. Thiamin monophosphate + H2O <=> Thiamine + Orthophosphate (R02135, EC 3.1.3.100). Catalysed by ribosome biogenesis GTPase / thiamine phosphate phosphatase: rsgA (4362423_00567).
* Thiamin diphosphate => Thiamin monophosphate. Thiamin diphosphate + H2O <=> Thiamin monophosphate + Orthophosphate (R00615, EC 3.6.1.-). Catalysed by ribosome biogenesis GTPase / thiamine phosphate phosphatase: rsgA.
* Thiamin diphosphate => Thiamin triphosphate. Thiamin diphosphate + ADP <=> Thiamin triphosphate + AMP (R11319, EC 2.7.4.3). Catalysed by adenylate kinase: adk (4362423_00896).
* Thiamine => 4-Amino-5-hydroxymethyl-2-methylpyrimidine + 5-(2-Hydroxyethyl)-4-methylthiazole. Thiamine + H2O <=> 4-Amino-5-hydroxymethyl-2-methylpyrimidine + 5-(2-Hydroxyethyl)-4-methylthiazole + H+ (R02133, EC 3.5.99.2). Catalysed by thiaminase (transcriptional activator TenA): tenA (4362423_01616).
* 4-Amino-5-aminomethyl-2-methylpyrimidine => 4-Amino-5-hydroxymethyl-2-methylpyrimidine. 4-Amino-5-aminomethyl-2-methylpyrimidine + H2O <=> 4-Amino-5-hydroxymethyl-2-methylpyrimidine + Ammonia (R09993, EC 3.5.99.2). Catalysed by thiaminase (transcriptional activator TenA): tenA.
* D-Glyceraldehyde 3-phosphate + Pyruvate => 1-Deoxy-D-xylulose 5-phosphate. Pyruvate + D-Glyceraldehyde 3-phosphate <=> 1-Deoxy-D-xylulose 5-phosphate + CO2 (R05636, EC 2.2.1.7). Catalysed by 1-deoxy-D-xylulose-5-phosphate synthase: dxs (4362423_00838).
* [Enzyme]-cysteine + L-Cysteine => [Enzyme]-S-sulfanylcysteine. [Enzyme]-cysteine + L-Cysteine <=> [Enzyme]-S-sulfanylcysteine + L-Alanine (R07460, EC 2.8.1.7). Catalysed by cysteine desulfurase: iscS (4362423_00188).

Name of this pathway: Thiamine metabolism - Pasteurella dagmatis
KEGG pathway pdag00730
Class: Metabolism > Metabolism of cofactors and vitamins

Modules complete in this genome:
* Thiamine salvage pathway, HMP/HET => TMP (M00899)
